A KEGG organism pathway
Organism: Streptomyces griseus (Prokaryotes > Bacteria > Actinomycetota > Streptomyces)
Derived from the reference map by orthology, which does not show that the pathway is active here.

## Reactions
Succinate + Quinone => Fumarate + Hydroquinone. Quinone + Succinate <=> Hydroquinone + Fumarate (R02164, EC 1.3.5.1). Catalysed by succinate dehydrogenase flavoprotein subunit: SGR_2689, SGR_706; succinate dehydrogenase iron-sulfur subunit: SGR_2690, SGR_705; succinate dehydrogenase cytochrome b subunit: SGR_2687, SGR_707; succinate dehydrogenase membrane anchor subunit: SGR_2688.
Ubiquinone + NADH + H+ => Ubiquinol + NAD+. Ubiquinone + NADH + H+ + 4 H+ <=> Ubiquinol + NAD+ + 4 H+ (R11945, EC 7.1.1.2). Catalysed by NADH-quinone oxidoreductase subunit A: nuoA2 (SGR_2925), nuoA1 (SGR_2984), nuoA3 (SGR_792); NADH-quinone oxidoreductase subunit B: nuoB2 (SGR_2924), nuoB1 (SGR_2983); NADH-quinone oxidoreductase subunit C: SGR_2923, nuoC1 (SGR_2982); NADH-quinone oxidoreductase subunit D: nuoD1 (SGR_2981), nuoD2 (SGR_4102); NADH-quinone oxidoreductase subunit E: nuoE1 (SGR_2980); NADH-quinone oxidoreductase subunit F: nuoF1 (SGR_2979); NADH-quinone oxidoreductase subunit G: nuoG1 (SGR_2978); NADH-quinone oxidoreductase subunit H: nuoH2 (SGR_2922), nuoH1 (SGR_2977), nuoH3 (SGR_790); NADH-quinone oxidoreductase subunit I: nuoI2 (SGR_2921), nuoI1 (SGR_2976); NADH-quinone oxidoreductase subunit J: nuoJ2 (SGR_2920), nuoJ1 (SGR_2975), nuoJ3 (SGR_789); NADH-quinone oxidoreductase subunit K: nuoK2 (SGR_2919), nuoK1 (SGR_2974); NADH-quinone oxidoreductase subunit L: nuoL2 (SGR_2918), nuoL1 (SGR_2973), nuoL3 (SGR_787); NADH-quinone oxidoreductase subunit M: nuoM2 (SGR_2917), nuoM1 (SGR_2972), nuoM3 (SGR_786); NADH-quinone oxidoreductase subunit N: nuoN2 (SGR_2916), nuoN1 (SGR_2971), nuoN3 (SGR_785); NAD(P)H-quinone oxidoreductase subunit 4L: nuoK3 (SGR_788).

## Other genes on the map
SGR_239: putative oxidoreductase [K03885; EC 1.6.5.9]
SGR_3572: putative oxidoreductase [K03885; EC 1.6.5.9]
SGR_3906: putative NADH dehydrogenase [K03885; EC 1.6.5.9]
SGR_4443: putative oxidoreductase [K03885; EC 1.6.5.9]
SGR_6321: putative oxidoreductase [K03885; EC 1.6.5.9]
SGR_5359: putative ubiquinol-cytochrome c reductase iron-sulphur subunit [K03890; EC 7.1.1.8]
SGR_5360: putative cytochrome b subunit [K03891; EC 7.1.1.8]
SGR_5358: putative cytochrome c heme-binding subunit [K03889; EC 7.1.1.8]
SGR_5589: putative protoheme IX farnesyltransferase [K02257; EC 2.5.1.141]
SGR_5354: putative integral membrane protein [K27109; EC 7.1.1.9]
SGR_5357: putative cytochrome c oxidase subunit III [K02276; EC 7.1.1.9]
SGR_316: putative cytochrome c oxidase subunit I [K02274; EC 7.1.1.9]
SGR_5353: putative cytochrome c oxidase subunit I [K02274; EC 7.1.1.9]
SGR_5352: putative cytochrome c oxidase subunit II [K02275; EC 7.1.1.9]
SGR_5591: putative cytochrome c oxidase subunit XV assembly protein [K02259; EC 1.17.99.9]
SGR_3646: putative cytochrome D ubiquinol oxidase subunit I [K00425; EC 7.1.1.7]
SGR_3645: putative cytochrome D ubiquinol oxidase subunit II [K00426; EC 7.1.1.7]
SGR_2165: putative ATP synthase alpha chain [K02111; EC 7.1.2.2, 7.2.2.1]
SGR_2163: putative ATP synthase beta chain [K02112; EC 7.1.2.2, 7.2.2.1]
SGR_2164: putative ATP synthase gamma chain [K02115]
SGR_2166: putative ATP synthase delta chain [K02113]
SGR_2162: putative ATP synthase epsilon chain [K02114]
SGR_2169: putative ATP synthase A chain [K02108]
SGR_2167: putative ATP synthase B chain [K02109]
SGR_2168: putative ATP synthase C chain [K02110]
SGR_4083: putative inorganic pyrophosphatase [K01507; EC 3.6.1.1]
SGR_3936: putative polyphosphate kinase [K00937; EC 2.7.4.1]
SGR_1025: conserved hypothetical protein [K22468; EC 2.7.4.34]
SGR_5796: conserved hypothetical protein [K22468; EC 2.7.4.34]

## Compounds on the reference map, across all species
H2O; ATP; NAD+; NADH; Oxygen; ADP; Orthophosphate; Diphosphate; Succinate; H+; Fumarate; Triphosphate

This pathway is Oxidative phosphorylation - Streptomyces griseus.
KEGG pathway sgr00190
Class: Metabolism > Energy metabolism

## Modules complete in this genome
NADH:quinone oxidoreductase, prokaryotes (M00144)
Succinate dehydrogenase, prokaryotes (M00149)
Cytochrome bc1 complex respiratory unit (M00151)
Cytochrome c oxidase, prokaryotes (M00155)
F-type ATPase, prokaryotes and chloroplasts (M00157)
